L-histidine biosynthesis in Candidatus Omnitrophus magneticus

Class: Amino-acid biosynthesis. Proteins placed by automatic annotation (unreviewed entries).

Sub-pathway: L-histidine from 5-phospho-alpha-D-ribose 1-diphosphate
Step 1 of 9: ATP phosphoribosyltransferase (EC 2.4.2.17). Genes: hisG (OMAG_001971, A0A0F0CQ67)
  1-(5-phospho-beta-D-ribosyl)-ATP + diphosphate = 5-phospho-alpha-D-ribose 1-diphosphate + ATP [RHEA:18473]
Step 3 of 9: phosphoribosyl-AMP cyclohydrolase (EC 3.5.4.19); phosphoribosyl-ATP diphosphatase (EC 3.6.1.31). Genes: OMAG_001371 (A0A0F0CS07)
  1-(5-phospho-beta-D-ribosyl)-5'-AMP + H2O = 1-(5-phospho-beta-D-ribosyl)-5-[(5-phospho-beta-D-ribosylamino)methylideneamino]imidazole-4-carboxamide [RHEA:20049]
  1-(5-phospho-beta-D-ribosyl)-ATP + H2O = 1-(5-phospho-beta-D-ribosyl)-5'-AMP + diphosphate + H(+) [RHEA:22828]
Step 4 of 9: 1-(5-phosphoribosyl)-5-[(5-phosphoribosylamino)methylideneamino]imidazole-4-carboxamide isomerase (EC 5.3.1.16). Genes: hisA (OMAG_001373, A0A0F0CTB4)
  1-(5-phospho-beta-D-ribosyl)-5-[(5-phospho-beta-D-ribosylamino)methylideneamino]imidazole-4-carboxamide = 5-[(5-phospho-1-deoxy-D-ribulos-1-ylimino)methylamino]-1-(5-phospho-beta-D-ribosyl)imidazole-4-carboxamide [RHEA:15469]
Step 5 of 9: imidazole glycerol-phosphate synthase (EC 4.3.2.10). Genes: hisF (OMAG_001372, A0A0F0CTL9), OMAG_000765 (A0A0F0CV00)
  5-[(5-phospho-1-deoxy-D-ribulos-1-ylimino)methylamino]-1-(5-phospho-beta-D-ribosyl)imidazole-4-carboxamide + L-glutamine = D-erythro-1-(imidazol-4-yl)glycerol 3-phosphate + 5-amino-1-(5-phospho-beta-D-ribosyl)imidazole-4-carboxamide + L-glutamate + H(+) [RHEA:24793]
Step 5 of 9: imidazole glycerol-phosphate synthase (EC 4.3.2.10); glutaminase (EC 3.5.1.2). Genes: hisH (OMAG_001374, A0A0F0CNE7), hisH (OMAG_002427, A0A0F0CQC8), hisH (OMAG_000942, A0A0F0CUZ7)
  5-[(5-phospho-1-deoxy-D-ribulos-1-ylimino)methylamino]-1-(5-phospho-beta-D-ribosyl)imidazole-4-carboxamide + L-glutamine = D-erythro-1-(imidazol-4-yl)glycerol 3-phosphate + 5-amino-1-(5-phospho-beta-D-ribosyl)imidazole-4-carboxamide + L-glutamate + H(+) [RHEA:24793]
  L-glutamine + H2O = L-glutamate + NH4(+) [RHEA:15889]
Step 6 of 9: imidazoleglycerol-phosphate dehydratase (EC 4.2.1.19). Genes: hisB (OMAG_001375, A0A0F0CN65), OMAG_001429 (A0A0F0CN75)
  D-erythro-1-(imidazol-4-yl)glycerol 3-phosphate = 3-(imidazol-4-yl)-2-oxopropyl phosphate + H2O [RHEA:11040]
